# RNA processing > pre-mRNA splicing > U2-type-intron-specific major spliceosome > U2 small nuclear ribonucleoprotein particle (snRNP) > splicing factor 3A complex

Organism: Vanilla planifolia
Source: MapMan bin assignment (PLAZA 5.0)

RNA processing > pre-mRNA splicing > U2-type-intron-specific major spliceosome > U2 small nuclear ribonucleoprotein particle (snRNP) > splicing factor 3A complex > component SF3A1 (2):
HPP92_018926 HPP92_018935

RNA processing > pre-mRNA splicing > U2-type-intron-specific major spliceosome > U2 small nuclear ribonucleoprotein particle (snRNP) > splicing factor 3A complex > component SF3A2 (1):
HPP92_017214

RNA processing > pre-mRNA splicing > U2-type-intron-specific major spliceosome > U2 small nuclear ribonucleoprotein particle (snRNP) > splicing factor 3A complex > component SF3A3 (2):
- HPP92_021541
- HPP92_021551

Identifier: 16.2.1.2.3
Parent bin: RNA processing > pre-mRNA splicing > U2-type-intron-specific major spliceosome > U2 small nuclear ribonucleoprotein particle (snRNP)
Child terms with annotated genes: RNA processing > pre-mRNA splicing > U2-type-intron-specific major spliceosome > U2 small nuclear ribonucleoprotein particle (snRNP) > splicing factor 3A complex > component SF3A1 (2); RNA processing > pre-mRNA splicing > U2-type-intron-specific major spliceosome > U2 small nuclear ribonucleoprotein particle (snRNP) > splicing factor 3A complex > component SF3A2 (1); RNA processing > pre-mRNA splicing > U2-type-intron-specific major spliceosome > U2 small nuclear ribonucleoprotein particle (snRNP) > splicing factor 3A complex > component SF3A3 (2)
